One subsystem of EMBL GEMs Weissella bombi R 53094, a genome-scale metabolic model of Weissella bombi R 53094: 3 reactions and 4 genes.
The model file names no subsystems; reactions are grouped by the subsystem or pathway that their identifiers have in BiGG, VMH, KEGG or MetaCyc, so a group may be only a fragment of its pathway.

- ATP [cytosol] + H2O [cytosol] + L-Arginine [extracellular space] → ADP [cytosol] + L-Arginine [cytosol] + H+ [cytosol] + Phosphate [cytosol]. L-arginine transport via ABC system (EC 3.6.3.21), encoded by WP_092461959.1 and WP_092462712.1 and WP_092463052.1.
- ATP [cytosol] + H2O [cytosol] + L-Lysine [extracellular space] → ADP [cytosol] + H+ [cytosol] + L-Lysine [cytosol] + Phosphate [cytosol]. L-lysine transport via ABC system (EC 3.6.3.21), encoded by WP_092461949.1.
- ATP [cytosol] + H2O [cytosol] + Raffinose [extracellular space] → ADP [cytosol] + H+ [cytosol] + Phosphate [cytosol] + Raffinose [cytosol]. Raffinose transport via ABC system (import), no gene assigned.

Genes: WP_092461959.1, WP_092462712.1, WP_092463052.1, WP_092461949.1

Subsystem: ATP-driven transport